MapMan bin: RNA processing > RNA surveillance > non-canonical RNA decapping and decay > exoribonuclease (RAT1/XRN2)
Species: Vanilla planifolia
Database: MapMan bin assignment (PLAZA 5.0)
Identifier: 16.4.3.2
Parent bin: RNA processing > RNA surveillance > non-canonical RNA decapping and decay

Genes assigned to this bin (2):
- HPP92_009742
- HPP92_025363
